Pathway: Efferocytosis - Granulosicoccus antarcticus
KEGG pathway gai04148
Organism: Granulosicoccus antarcticus (Prokaryotes > Bacteria > other Gammaproteobacteria > Granulosicoccus)
Genes are placed on KEGG's reference pathway by orthology. The organism may not use every step.
Class: Cellular Processes > Transport and catabolism

Genes
petA_1 (IMCC3135_10605): ubiquinol-cytochrome c reductase iron-sulfur subunit [K00411; EC 7.1.1.8]
petA_2 (IMCC3135_29275): ubiquinol-cytochrome c reductase iron-sulfur subunit [K00411; EC 7.1.1.8]
gbuA_1 (IMCC3135_03705): arginase [K01476; EC 3.5.3.1]
arcA_2 (IMCC3135_33490): arginase [K01476; EC 3.5.3.1]
